L-fucose degradation in Oceanipulchritudo coccoides

Class: Carbohydrate degradation. Proteins placed by automatic annotation (unreviewed entries).

Sub-pathway: L-lactaldehyde and glycerone phosphate from L-fucose
Step 1 of 3: L-fucose isomerase (EC 5.3.1.25). Genes: fucI (G0Q06_10285, A0A6B2M1N0)
  L-fucose = L-fuculose [RHEA:17233]
